Organism: Mus musculus (translated from human by orthology)

Regulation collected from pathway and interaction resources:
- Atm (Serine-protein kinase ATM) acts on [this gene product] [SPIKE; PMID 17525332]
- Ar (Androgen receptor) regulates transcription of [this gene product] [HTRIdb; PMID 20610535]
- Foxp3 (Forkhead box protein P3) regulates transcription of [this gene product] [HTRIdb; PMID 20554955]
- Hif1a (Hypoxia-inducible factor 1-alpha) regulates transcription of [this gene product] [HTRIdb; PMID 19828020]
- Binding partners, no direction known: Eid3 [HINT, IntAct, Lit-BM-17; PMID 21364888, 32389690, 33961781, 26186194]; Nsmce4a [HINT, IntAct; PMID 20864041, 21364888, 27427983, 33961781]; Pja1 [HINT, IntAct; PMID 20864041, 30185588, 33961781]; Smc6 [HINT, IntAct; PMID 18086888, 26496610, 27427983, 33961781]

Target: Nscme3l
Identifier: Q99PB1